Thiamine diphosphate biosynthesis in Phaeovulum veldkampii DSM 11550

Class: Cofactor biosynthesis. Proteins placed by automatic annotation (unreviewed entries).

Sub-pathway: 4-methyl-5-(2-phosphoethyl)-thiazole from 5-(2-hydroxyethyl)-4-methylthiazole
Step 1 of 1: hydroxyethylthiazole kinase (EC 2.7.1.50). Genes: thiM (C5F46_10040, A0A2T4JHG3)
  5-(2-hydroxyethyl)-4-methylthiazole + ATP = 4-methyl-5-(2-phosphooxyethyl)-thiazole + ADP + H(+) [RHEA:24212]

Sub-pathway: thiamine phosphate from 4-amino-2-methyl-5-diphosphomethylpyrimidine and 4-methyl-5-(2-phosphoethyl)-thiazole
Step 1 of 1: thiamine phosphate synthase (EC 2.5.1.3). Genes: thiE (C5F46_10045, A0A2T4JHS1)
  4-methyl-5-(2-phosphooxyethyl)-thiazole + 4-amino-2-methyl-5-(diphosphooxymethyl)pyrimidine + H(+) = thiamine phosphate + diphosphate [RHEA:22328]
  2-[(2R,5Z)-2-carboxy-4-methylthiazol-5(2H)-ylidene]ethyl phosphate + 4-amino-2-methyl-5-(diphosphooxymethyl)pyrimidine + 2 H(+) = thiamine phosphate + CO2 + diphosphate [RHEA:47844]
  2-(2-carboxy-4-methylthiazol-5-yl)ethyl phosphate + 4-amino-2-methyl-5-(diphosphooxymethyl)pyrimidine + 2 H(+) = thiamine phosphate + CO2 + diphosphate [RHEA:47848]

Not placed at a step:
Member: phosphomethylpyrimidine synthase (EC 4.1.99.17). Genes: thiC (C5F46_10035, A0A2T4JHD8)
  5-amino-1-(5-phospho-beta-D-ribosyl)imidazole + S-adenosyl-L-methionine = 4-amino-2-methyl-5-(phosphooxymethyl)pyrimidine + CO + 5'-deoxyadenosine + formate + L-methionine + 3 H(+) [RHEA:24840]
Other members. Genes: thiD (C5F46_13140, A0A2T4JEA8)
